Organism: Nonomuraea endophytica. Proteins placed by automatic annotation (unreviewed entries).

Member: beta-ketoacyl-[acyl-carrier-protein] synthase III (EC 2.3.1.180). Genes: fabH (HNR40_009918, A0A7W8AEW3)
  malonyl-[ACP] + acetyl-CoA + H(+) = 3-oxobutanoyl-[ACP] + CO2 + CoA [RHEA:12080]
Member: beta-ketoacyl-[acyl-carrier-protein] synthase I (EC 2.3.1.41); beta-ketoacyl-[acyl-carrier-protein] synthase II (EC 2.3.1.179). Genes: HNR40_001964 (A0A7W7ZZ45), HNR40_009920 (A0A7W8AG18)
  a fatty acyl-[ACP] + malonyl-[ACP] + H(+) = a 3-oxoacyl-[ACP] + holo-[ACP] + CO2 [RHEA:22836]
  (9Z)-hexadecenoyl-[ACP] + malonyl-[ACP] + H(+) = 3-oxo-(11Z)-octadecenoyl-[ACP] + holo-[ACP] + CO2 [RHEA:55040]
Other members. Genes: acpP (HNR40_001966, A0A7W7ZZ39), HNR40_002595 (A0A7W8A072), HNR40_005904 (A0A7W8A6B8), acpP (HNR40_009919, A0A7W8AFX3), HNR40_007809 (A0A7W8EK40)

Pathway: fatty acid biosynthesis (lipid metabolism) in Nonomuraea endophytica.
